# Fatty acid biosynthesis - Borrelia chilensis
KEGG pathway bchi00061
Organism: Borrelia chilensis (Prokaryotes > Bacteria > Spirochaetota > Borreliella)
Projected from a reference pathway through KEGG orthologs, so not all of it need apply to this organism.
Class: Metabolism > Lipid metabolism

[Reactions]
- Hexadecanoic acid => Palmitoyl-CoA. ATP + Hexadecanoic acid + CoA <=> AMP + Palmitoyl-CoA + Diphosphate (R01280, EC 6.2.1.3). Catalysed by long-chain-fatty-acid---CoA ligase: OY14_00670, OY14_02940.
- Long-chain fatty acid => Long-chain acyl-CoA. ATP + Long-chain fatty acid + CoA <=> AMP + Diphosphate + Long-chain acyl-CoA (R00390, EC 6.2.1.3). Catalysed by long-chain-fatty-acid---CoA ligase: OY14_00670, OY14_02940.

[Other genes on the map]
- OY14_03520: acyl carrier protein [K02078]

[Modules complete in this genome]
- beta-Oxidation, acyl-CoA synthesis (M00086)
